IMP biosynthesis via de novo pathway in Ammonifex degensii KC4

Class: Purine metabolism. Proteins placed by automatic annotation (unreviewed entries).

Sub-pathway: 5-amino-1-(5-phospho-D-ribosyl)imidazole from N(2)-formyl-N(1)-(5-phospho-D-ribosyl)glycinamide
Step 1 of 2: phosphoribosylformylglycinamidine synthase (EC 6.3.5.3). Genes: purL (Adeg_0620, C9RBZ1)
  N(2)-formyl-N(1)-(5-phospho-beta-D-ribosyl)glycinamide + L-glutamine + ATP + H2O = 2-formamido-N(1)-(5-O-phospho-beta-D-ribosyl)acetamidine + L-glutamate + ADP + phosphate + H(+) [RHEA:17129]
Step 1 of 2: phosphoribosylformylglycinamidine synthase (EC 6.3.5.3); glutaminase (EC 3.5.1.2). Genes: purQ (Adeg_0621, C9RBZ2)
  N(2)-formyl-N(1)-(5-phospho-beta-D-ribosyl)glycinamide + L-glutamine + ATP + H2O = 2-formamido-N(1)-(5-O-phospho-beta-D-ribosyl)acetamidine + L-glutamate + ADP + phosphate + H(+) [RHEA:17129]
  L-glutamine + H2O = L-glutamate + NH4(+) [RHEA:15889]
Step 2 of 2: phosphoribosylformylglycinamidine cyclo-ligase (EC 6.3.3.1). Genes: purM (Adeg_0310, C9RB46)
  2-formamido-N(1)-(5-O-phospho-beta-D-ribosyl)acetamidine + ATP = 5-amino-1-(5-phospho-beta-D-ribosyl)imidazole + ADP + phosphate + H(+) [RHEA:23032]

Sub-pathway: 5-amino-1-(5-phospho-D-ribosyl)imidazole-4-carboxylate from 5-amino-1-(5-phospho-D-ribosyl)imidazole (N5-CAIR route)
Step 2 of 2: 5-(carboxyamino)imidazole ribonucleotide mutase (EC 5.4.99.18). Genes: purE (Adeg_0306, C9RB42)
  5-carboxyamino-1-(5-phospho-D-ribosyl)imidazole + H(+) = 5-amino-1-(5-phospho-D-ribosyl)imidazole-4-carboxylate [RHEA:13193]

Sub-pathway: 5-amino-1-(5-phospho-D-ribosyl)imidazole-4-carboxamide from 5-amino-1-(5-phospho-D-ribosyl)imidazole-4-carboxylate
Step 1 of 2: phosphoribosylaminoimidazolesuccinocarboxamide synthase (EC 6.3.2.6). Genes: purC (Adeg_0308, C9RB44)
  5-amino-1-(5-phospho-D-ribosyl)imidazole-4-carboxylate + L-aspartate + ATP = (2S)-2-[5-amino-1-(5-phospho-beta-D-ribosyl)imidazole-4-carboxamido]succinate + ADP + phosphate + 2 H(+) [RHEA:22628]
Step 2 of 2: adenylosuccinate lyase (EC 4.3.2.2). Genes: Adeg_0307 (C9RB43)
  (2S)-2-[5-amino-1-(5-phospho-beta-D-ribosyl)imidazole-4-carboxamido]succinate = 5-amino-1-(5-phospho-beta-D-ribosyl)imidazole-4-carboxamide + fumarate [RHEA:23920]
  N(6)-(1,2-dicarboxyethyl)-AMP = fumarate + AMP [RHEA:16853]

Sub-pathway: IMP from 5-formamido-1-(5-phospho-D-ribosyl)imidazole-4-carboxamide
Step 1 of 1: IMP cyclohydrolase (EC 3.5.4.10); phosphoribosylaminoimidazolecarboxamide formyltransferase (EC 2.1.2.3). Genes: purH (Adeg_0311, C9RB47)
  IMP + H2O = 5-formamido-1-(5-phospho-D-ribosyl)imidazole-4-carboxamide [RHEA:18445]
  (6R)-10-formyltetrahydrofolate + 5-amino-1-(5-phospho-beta-D-ribosyl)imidazole-4-carboxamide = 5-formamido-1-(5-phospho-D-ribosyl)imidazole-4-carboxamide + (6S)-5,6,7,8-tetrahydrofolate [RHEA:22192]

Sub-pathway: N(1)-(5-phospho-D-ribosyl)glycinamide from 5-phospho-alpha-D-ribose 1-diphosphate
Step 1 of 2: amidophosphoribosyltransferase (EC 2.4.2.14). Genes: purF (Adeg_0309, C9RB45)
  5-phospho-beta-D-ribosylamine + L-glutamate + diphosphate = 5-phospho-alpha-D-ribose 1-diphosphate + L-glutamine + H2O [RHEA:14905]
Step 2 of 2: phosphoribosylamine--glycine ligase (EC 6.3.4.13). Genes: purD (Adeg_0312, C9RB48)
  5-phospho-beta-D-ribosylamine + glycine + ATP = N(1)-(5-phospho-beta-D-ribosyl)glycinamide + ADP + phosphate + H(+) [RHEA:17453]
